Pathway: Thiamine metabolism - Dipodomys merriami (Merriam's kangaroo rat)
KEGG pathway dmer00730
Organism: Dipodomys merriami (Merriam's kangaroo rat) (Eukaryotes > Animals > Mammals > Rodents)
Derived from the reference map by orthology, which does not show that the pathway is active here.
Only part of this genome's gene assignments is listed here.
Class: Metabolism > Metabolism of cofactors and vitamins

## Reactions
Thiamine => Thiamin diphosphate. ATP + Thiamine <=> AMP + Thiamin diphosphate (R00619, EC 2.7.6.2). Catalysed by thiamine pyrophosphokinase: Tpk1 (138809891).
Thiamin diphosphate => Thiamin monophosphate. Thiamin diphosphate + H2O <=> Thiamin monophosphate + Orthophosphate (R00615, EC 3.6.1.15). Catalysed by nucleoside-triphosphatase: Ntpcr (138810827).
Thiamin triphosphate => Thiamin diphosphate. Thiamin triphosphate + H2O <=> Thiamin diphosphate + Orthophosphate (R00618, EC 3.6.1.28). Catalysed by thiamine-triphosphatase: Thtpa (138829274).
Thiamin diphosphate => Thiamin triphosphate. Thiamin diphosphate + ADP <=> Thiamin triphosphate + AMP (R11319, EC 2.7.4.3). Catalysed by adenylate kinase: 138817708, Ak4 (138829475).
[Enzyme]-cysteine + L-Cysteine => [Enzyme]-S-sulfanylcysteine. [Enzyme]-cysteine + L-Cysteine <=> [Enzyme]-S-sulfanylcysteine + L-Alanine (R07460, EC 2.8.1.7). Catalysed by cysteine desulfurase: Nfs1 (138816933).
